Biotin biosynthesis in Alkalispirochaeta alkalica

Class: Cofactor biosynthesis. Proteins placed by automatic annotation (unreviewed entries).

Sub-pathway: biotin from 7,8-diaminononanoate
Step 2 of 2: biotin synthase (EC 2.8.1.6). Genes: bioB (AU468_14480, A0A2S4JF82)
  (4R,5S)-dethiobiotin + (sulfur carrier)-SH + 2 reduced [2Fe-2S]-[ferredoxin] + 2 S-adenosyl-L-methionine = (sulfur carrier)-H + biotin + 2 5'-deoxyadenosine + 2 L-methionine + 2 oxidized [2Fe-2S]-[ferredoxin] [RHEA:22060]
